Pathway: Cornified envelope formation - Pseudomyxococcus hansupus
KEGG pathway mym04382
Organism: Pseudomyxococcus hansupus (Prokaryotes > Bacteria > Myxococcota > Pseudomyxococcus)
Derived from the reference map by orthology, which does not show that the pathway is active here.
Only part of this genome's gene assignments is listed here.
Class: Organismal Systems > Development and regeneration

Genes
A176_003186: 8-amino-7-oxononanoate synthase [K00654; EC 2.3.1.50]
A176_002097: Glycosyltransferase [K00720; EC 2.4.1.80]
A176_006082: hypothetical protein [K00720; EC 2.4.1.80]
A176_004222: putative glycosyl hydrolase [K01201; EC 3.2.1.45]
A176_000475: Protein-arginine deiminase type III [K01481; EC 3.5.3.15]
A176_003460: Histidine ammonia-lyase [K01745; EC 4.3.1.3]
A176_000690: 3-oxoacyl-[acyl-carrier protein] reductase [K04708; EC 1.1.1.102]
A176_006229: 3-oxoacyl-[acyl-carrier protein] reductase [K04708; EC 1.1.1.102]
